Phenylalanine metabolism in Citrobacter freundii ERR2221339
Subsystem of AGORA2 Citrobacter freundii ERR2221339, a genome-scale metabolic model of Citrobacter freundii ERR2221339, version 2.01. It holds 22 reactions and 24 genes.

reaction | equation | compartment | EC | gene rule | PMID
3HCINNMH: 3-hydroxycinnamate hydroxylase | 3-hydroxycinnamic acid + proton + Nicotinamide adenine dinucleotide - reduced + O2 → 2,3-dihydroxicinnamic acid + Water + Nicotinamide adenine dinucleotide | cytosol | 1.14.13.- | ERR2221339.contigs.RAST.CDS.2850 | -
3HPPPNH: 3-(3-hydroxy-phenyl)propionate hydroxylase | 3-(3-hydroxy-phenyl)propionate + proton + Nicotinamide adenine dinucleotide - reduced + O2 → 3-(2,3-Dihydroxyphenyl)propanoate + Water + Nicotinamide adenine dinucleotide | cytosol | 1.14.13.- | ERR2221339.contigs.RAST.CDS.2850 | -
CINNDO: Cinnamate dioxygenase | trans-Cinnamate + proton + Nicotinamide adenine dinucleotide - reduced + O2 → cis-3-(3-carboxyethenyl)-3,5-cyclohexadiene-1,2-diol + Nicotinamide adenine dinucleotide | cytosol | 1.14.12.19, 1.14.12.- | ERR2221339.contigs.RAST.CDS.2983 or ERR2221339.contigs.RAST.CDS.2982 | -
DHCIND: 2,3-dihydroxycinnamate dehydrogenase | cis-3-(3-carboxyethenyl)-3,5-cyclohexadiene-1,2-diol + Nicotinamide adenine dinucleotide → 2,3-dihydroxicinnamic acid + proton + Nicotinamide adenine dinucleotide - reduced | cytosol | 1.3.1.87 | ERR2221339.contigs.RAST.CDS.2980 | -
DDPA: 3-deoxy-D-arabino-heptulosonate 7-phosphate synthetase | D-Erythrose 4-phosphate + Water + Phosphoenolpyruvate → 2-Dehydro-3-deoxy-D-arabino-heptonate 7-phosphate + hydrogenphosphate | cytosol | 4.1.2.15 | unknown gene and (ERR2221339.contigs.RAST.CDS.1405 or ERR2221339.contigs.RAST.CDS.503 or ERR2221339.contigs.RAST.CDS.846) and unknown gene | -
DHQS: 3-dehydroquinate synthase | 2-Dehydro-3-deoxy-D-arabino-heptonate 7-phosphate → 3-Dehydroquinate + hydrogenphosphate | cytosol | 4.2.3.4 | ERR2221339.contigs.RAST.CDS.1667 | -
DHQTi: 3-dehydroquinate dehydratase, irreversible | 3-Dehydroquinate → 3-Dehydroshikimate + Water | cytosol | 4.2.1.10 | ERR2221339.contigs.RAST.CDS.834 | -
SHK3Dr: shikimate dehydrogenase | 3-Dehydroshikimate + proton + Nicotinamide adenine dinucleotide phosphate - reduced ⇌ Nicotinamide adenine dinucleotide phosphate + Shikimate | cytosol | 1.1.1.25 | ERR2221339.contigs.RAST.CDS.761 or ERR2221339.contigs.RAST.CDS.833 or ERR2221339.contigs.RAST.CDS.409 | -
SHKK: shikimate kinase | ATP + Shikimate → ADP + proton + Shikimate 5-phosphate | cytosol | 2.7.1.71 | ERR2221339.contigs.RAST.CDS.1668 or ERR2221339.contigs.RAST.CDS.2812 | -
PSCVT: 3-phosphoshikimate 1-carboxyvinyltransferase | Phosphoenolpyruvate + Shikimate 5-phosphate ⇌ 5-O-(1-Carboxyvinyl)-3-phosphoshikimate + hydrogenphosphate | cytosol | 2.5.1.19 | ERR2221339.contigs.RAST.CDS.3603 | -
CHORS: chorismate synthase | 5-O-(1-Carboxyvinyl)-3-phosphoshikimate → chorismate + hydrogenphosphate | cytosol | 4.2.3.5 | ERR2221339.contigs.RAST.CDS.3191 | -
CHORM: chorismate mutase | chorismate → Prephenate | cytosol | 5.4.99.5 | - | -
LARGNAT: L-arogenate:2-oxoglutarate aminotransferase | L-Arogenate + Oxaloacetate ⇌ L-aspartate + Prephenate | cytosol | 2.6.1.57 | ERR2221339.contigs.RAST.CDS.458 | -
PPNDH: prephenate dehydratase | proton + Prephenate → Carbon dioxide + Water + keto-phenylpyruvate | cytosol | 4.2.1.51 | ERR2221339.contigs.RAST.CDS.501 | -
PHETA1: Phenylalanine Transaminase | 2-Oxoglutarate + L-phenylalanine ⇌ L-glutamate + keto-phenylpyruvate | cytosol | 2.6.1.1, 2.6.1.42, 2.6.1.5, 2.6.1.57, 2.6.1.58, 2.6.1.9 | ERR2221339.contigs.RAST.CDS.458 or (unknown gene and ERR2221339.contigs.RAST.CDS.3777) | -
HKNDDH: 2-hydroxy-6-ketonona-2,4-dienedioic acid hydrolase | Water + 2-Hydroxy-6-oxonona-2,4-diene-1,9-dioate → proton + 2-Oxopent-4-enoate + Succinate | cytosol | 3.7.1.- | ERR2221339.contigs.RAST.CDS.2848 | -
OP4ENH: 2-oxopent-4-enoate hydratase | Water + 2-Oxopent-4-enoate → 4-Hydroxy-2-oxopentanoate | cytosol | 4.2.1.80 | ERR2221339.contigs.RAST.CDS.2847 | -
HOPNTAL: 4-hydroxy-2-oxopentanoate aldolase | 4-Hydroxy-2-oxopentanoate → Acetaldehyde + Pyruvate | cytosol | 4.1.3.39 | ERR2221339.contigs.RAST.CDS.2845 | -
HKNTDH: 2-hydroxy-6-ketononotrienedioate hydrolase | Water + 2-hydroxy-6-ketononatrienedioate → Fumarate + proton + 2-Oxopent-4-enoate | cytosol | 3.7.1.14 | ERR2221339.contigs.RAST.CDS.2848 | -
MELTOX: Melilotate 3-monooxygenase | proton + Melilotate + Nicotinamide adenine dinucleotide - reduced + O2 → 3-(2,3-Dihydroxyphenyl)propanoate + Water + Nicotinamide adenine dinucleotide | cytosol | 1.14.13.4 | ERR2221339.contigs.RAST.CDS.2850 | -
PPPNDO: Phenylpropanoate Dioxygenase | proton + Nicotinamide adenine dinucleotide - reduced + O2 + Phenylpropanoate → cis-3-(3-carboxyethyl)-3,5-cyclohexadiene-1,2-diol + Nicotinamide adenine dinucleotide | cytosol | 1.14.12.19 | ERR2221339.contigs.RAST.CDS.2983 or ERR2221339.contigs.RAST.CDS.2982 or (ERR2221339.contigs.RAST.CDS.2981 and ERR2221339.contigs.RAST.CDS.2979) | -
DHPPD: 2,3-dihydroxyphenylpropionate dehydrogenase | cis-3-(3-carboxyethyl)-3,5-cyclohexadiene-1,2-diol + Nicotinamide adenine dinucleotide → 3-(2,3-Dihydroxyphenyl)propanoate + proton + Nicotinamide adenine dinucleotide - reduced | cytosol | 1.3.1.87 | ERR2221339.contigs.RAST.CDS.2980 | -